A KEGG organism pathway
Organism: Lathyrus oleraceus (garden pea) (Eukaryotes > Plants > Eudicots > Pea family)
Projected from a reference pathway through KEGG orthologs, so not all of it need apply to this organism.

[Genes]
* 127124066: U1 spliceosomal RNA [K14276]
* 127132881: U1 spliceosomal RNA [K14276]
* 127123984: U1 spliceosomal RNA [K14276]
* 127124124: U1 spliceosomal RNA [K14276]
* 127076965: U1 spliceosomal RNA [K14276]
* 127124192: U1 spliceosomal RNA [K14276]
* 127124053: U1 spliceosomal RNA [K14276]
* 127109126: U1 spliceosomal RNA [K14276]
* 127112974: U1 spliceosomal RNA [K14276]
* 127077001: U2 spliceosomal RNA [K14277]
* 127109538: U2 spliceosomal RNA [K14277]
* 127109707: U2 spliceosomal RNA [K14277]
* 127109717: U2 spliceosomal RNA [K14277]
* 127109728: U2 spliceosomal RNA [K14277]
* 127124452: U4 spliceosomal RNA [K14278]
* 127109752: U4 spliceosomal RNA [K14278]
* 127124509: U4 spliceosomal RNA [K14278]
* 127090054: U6 spliceosomal RNA [K14280]
* 127085567: DEAD-box ATP-dependent RNA helicase 42 [K12811; EC 5.6.2.7]
* 127087322: DEAD-box ATP-dependent RNA helicase 15-like isoform X1 [K12812; EC 5.6.2.7]
* 127118624: DEAD-box ATP-dependent RNA helicase 15-like [K12812; EC 5.6.2.7]
* 127118625: DEAD-box ATP-dependent RNA helicase 15-like [K12812; EC 5.6.2.7]
* 127092543: DEAD-box ATP-dependent RNA helicase 15-like isoform X1 [K12812; EC 5.6.2.7]
* 127095623: DEAD-box ATP-dependent RNA helicase 15-like [K12812; EC 5.6.2.7]
* 127123283: ATP-dependent RNA helicase uap56-like [K12812; EC 5.6.2.7]
* 127101023: DEAD-box ATP-dependent RNA helicase 15 isoform X1 [K12812; EC 5.6.2.7]
* 127103233: ATP-dependent RNA helicase uap56-like [K12812; EC 5.6.2.7]
* 127103235: DEAD-box ATP-dependent RNA helicase 15-like [K12812; EC 5.6.2.7]
* 127130216: DEAD-box ATP-dependent RNA helicase 15-like [K12812; EC 5.6.2.7]
* 127131397: DEAD-box ATP-dependent RNA helicase 15-like [K12812; EC 5.6.2.7]
* 127131398: uncharacterized protein LOC127131398 [K12812; EC 5.6.2.7]
* 127130630: pre-mRNA-splicing factor ATP-dependent RNA helicase DEAH1-like isoform X1 [K12813; EC 5.6.2.6]
* 127085466: pre-mRNA-splicing factor ATP-dependent RNA helicase DEAH1-like isoform X1 [K12813; EC 5.6.2.6]
* 127087252: pre-mRNA-splicing factor ATP-dependent RNA helicase DEAH7 isoform X1 [K12815; EC 5.6.2.6]
* 127091521: uncharacterized protein LOC127091521 isoform X1 [K12816]
* 127126148: uncharacterized protein LOC127126148 [K12817]
* 127092822: probable pre-mRNA-splicing factor ATP-dependent RNA helicase DEAH5 [K12818; EC 5.6.2.6]
* 127126145: pre-mRNA-splicing factor ATP-dependent RNA helicase DEAH10 [K12818; EC 5.6.2.6]
* 127127463: probable pre-mRNA-splicing factor ATP-dependent RNA helicase DEAH4 [K12818; EC 5.6.2.6]
* 127082957: ATP-dependent RNA helicase DEAH12, chloroplastic-like [K12818; EC 5.6.2.6]
* 127082960: ATP-dependent RNA helicase DEAH12, chloroplastic-like [K12818; EC 5.6.2.6]
* 127094059: pre-mRNA-splicing factor SLU7-A-like [K12819]
* 127094060: uncharacterized protein LOC127094060 [K12819]
* 127132099: pre-mRNA-splicing factor SLU7-A-like [K12819]
* 127132100: pre-mRNA-splicing factor SLU7-A-like [K12819]
* 127090955: probable pre-mRNA-splicing factor ATP-dependent RNA helicase DEAH2 isoform X1 [K12820; EC 5.6.2.6]
* 127096522: probable pre-mRNA-splicing factor ATP-dependent RNA helicase DEAH3 [K12820; EC 5.6.2.6]
* 127096523: probable pre-mRNA-splicing factor ATP-dependent RNA helicase DEAH3 [K12820; EC 5.6.2.6]
* 127096525: probable pre-mRNA-splicing factor ATP-dependent RNA helicase DEAH3 [K12820; EC 5.6.2.6]
* 127117716: uncharacterized protein LOC127117716 [K11086]
* 127092988: small nuclear ribonucleoprotein SmD1a [K11087]
* 127126165: small nuclear ribonucleoprotein SmD1b [K11087]
* 127108185: uncharacterized protein LOC127108185 [K11096]
* 127101212: small nuclear ribonucleoprotein SmD3b-like [K11088]
* 127092143: uncharacterized protein LOC127092143 [K11097]
* 127092365: uncharacterized protein LOC127092365 [K11097]
* 127093422: uncharacterized protein LOC127093422 isoform X1 [K11097]
* 127097199: uncharacterized protein LOC127097199 [K11097]
* 127135023: probable small nuclear ribonucleoprotein F [K11098]
* 127125633: probable small nuclear ribonucleoprotein G [K11099]
* 127128762: probable small nuclear ribonucleoprotein G [K11099]
* 127128770: probable small nuclear ribonucleoprotein G [K11099]
* 127132049: probable small nuclear ribonucleoprotein G [K11099]
* 127074549: U1 small nuclear ribonucleoprotein 70 kDa [K11093]
* 127132663: U1 small nuclear ribonucleoprotein A [K11091]
* 127096834: U1 small nuclear ribonucleoprotein C-like isoform X1 [K11095]
* 127125457: U1 small nuclear ribonucleoprotein C-like [K11095]
* 127092009: pre-mRNA-processing protein 40A-like isoform X1 [K12821]
* 127098164: pre-mRNA-processing protein 40A isoform X1 [K12821]
* 127119334: RNA-binding motif protein 25 isoform X1 [K12822]
* 127087377: DEAD-box ATP-dependent RNA helicase 20 [K12823; EC 5.6.2.7]
* 127119308: DEAD-box ATP-dependent RNA helicase 46-like [K12823; EC 5.6.2.7]
* 127073967: DEAD-box ATP-dependent RNA helicase 20 [K12823; EC 5.6.2.7]
* 127074552: DEAD-box ATP-dependent RNA helicase 46-like [K12823; EC 5.6.2.7]
* 127084375: DEAD-box ATP-dependent RNA helicase 20-like [K12823; EC 5.6.2.7]
* 127102421: pre-mRNA-processing protein 40C [K12824]
* 127084486: transcription initiation factor TFIID subunit 15b [K13098]
* 127118829: U2 small nuclear ribonucleoprotein A' [K11092]
* 127118469: U2 small nuclear ribonucleoprotein B'' 2-like [K11094]
* 127106310: probable splicing factor 3A subunit 1 [K12825]
* 127107260: probable splicing factor 3A subunit 1 [K12825]
* 127120071: uncharacterized protein LOC127120071 [K12826]
* 127094263: uncharacterized protein LOC127094263 [K12826]
* 127097736: uncharacterized protein LOC127097736 [K12826]
* 127076622: uncharacterized protein LOC127076622 [K12826]
* 127138175: uncharacterized protein LOC127138175 [K12826]
* 127082104: splicing factor SF3a60 homolog [K12827]
* 127138727: uncharacterized protein LOC127138727 [K12828]
* 127084494: uncharacterized protein LOC127084494 [K12828]
* 127100411: uncharacterized protein LOC127100411 isoform X1 [K12829]
* 127082329: uncharacterized protein LOC127082329 [K12829]
* 127125472: pre-mRNA-splicing factor prp12 isoform X1 [K12830]
* 127098107: spliceosome-associated protein 130 A [K12830]
* 127093043: uncharacterized protein LOC127093043 [K12831]
* 127083787: uncharacterized protein LOC127083787 [K12831]
* 127093871: uncharacterized protein At4g14342 [K12832]
* 127075145: uncharacterized protein At4g14342 isoform X1 [K12832]
* 127117848: splicing factor 3B subunit 6-like protein [K12833]
* 127084560: PHD finger-like domain-containing protein 5A [K12834]
* 127132603: DEAD-box ATP-dependent RNA helicase 24 [K12835; EC 5.6.2.7]
* 127091626: splicing factor U2af small subunit B-like [K12836]
* 127125693: splicing factor U2af small subunit B-like [K12836]
* 127086582: splicing factor U2af small subunit B-like [K12836]
* 127091061: uncharacterized protein LOC127091061 isoform X1 [K12837]
* 127138029: splicing factor U2af large subunit B-like isoform X2 [K12837]
* 127082399: splicing factor U2af large subunit A-like isoform X1 [K12837]
* 127105957: splicing factor U2af large subunit A-like isoform X1 [K12837]
* 127138244: uncharacterized protein LOC127138244 [K12839]
* 127100518: DNA-damage-repair/toleration protein DRT111, chloroplastic [K12840]
* 127074867: protein RRC1-like [K12842]
* 127074868: protein RRC1-like [K12842]
* 127126181: sm-like protein LSM2 [K12621]
* 127104249: sm-like protein LSM3B [K12622]
* 127093347: probable U6 snRNA-associated Sm-like protein LSm4 isoform X1 [K12623]
* 127132677: sm-like protein LSM4 [K12623]
* 127106084: sm-like protein LSM5 [K12624]
* 127107433: sm-like protein LSM36B [K12625]
* 127075778: sm-like protein LSM7 [K12626]
* 127096576: sm-like protein LSM8 [K12627]
* 127097765: sm-like protein LSM8 [K12627]
* 127127915: sm-like protein LSM8 [K12627]
* 127103209: sm-like protein LSM8 [K12627]
* 127130466: sm-like protein LSM8 [K12627]
* 127105898: sm-like protein LSM8 [K12627]
* 127098136: protein RDM16 isoform X1 [K12843]
* 127098281: U4/U6 small nuclear ribonucleoprotein PRP4-like protein [K12662]
* 127075677: peptidyl-prolyl cis-trans isomerase CYP22 [K09567; EC 5.2.1.8]
* 127128027: U4/U6 small nuclear ribonucleoprotein Prp31 homolog [K12844]
* 127073566: uncharacterized protein LOC127073566 [K12845]
* 127096573: uncharacterized protein LOC127096573 [K12845]
* 127135032: uncharacterized protein LOC127135032 [K12846]
* 127100741: uncharacterized protein LOC127100741 isoform X1 [K12847]
* 127096866: SART-1 family protein DOT2 [K11984]
* 127132452: uncharacterized protein LOC127132452 [K12848]
* 127096848: pre-mRNA-splicing factor 38 [K12849]
* 127118352: pre-mRNA splicing factor SR-like 1 isoform X1 [K12850]
* 127073452: 110 kDa U5 small nuclear ribonucleoprotein component CLO [K12852]
* 127120010: DExH-box ATP-dependent RNA helicase DExH12-like [K12854; EC 5.6.2.6]
* 127127458: protein STABILIZED1 [K12855]
* 127087588: pre-mRNA-processing-splicing factor 8A [K12856]
* 127094723: uncharacterized protein LOC127094723 [K12857]
* 127126617: uncharacterized protein LOC127126617 [K12857]
* 127138275: DEAD-box ATP-dependent RNA helicase 21 [K12858; EC 5.6.2.7]
* 127098354: thioredoxin-like protein YLS8 [K12859]
* 127100500: thioredoxin-like protein YLS8 [K12859]
* 127091445: pre-mRNA-processing factor 19 homolog 2-like [K10599; EC 2.3.2.27]
* 127132209: cell division cycle 5-like protein [K12860]
* 127101355: pre-mRNA-splicing factor SPF27 homolog [K12861]
* 127138786: protein pleiotropic regulatory locus 1 [K12862]
* 127074174: uncharacterized protein LOC127074174 [K12863]
* 127084311: uncharacterized protein LOC127084311 [K12864]
* 127108369: heat shock cognate 70 kDa protein 2 [K03283]
* 127115808: heat shock cognate 70 kDa protein-like [K03283]
* 127074629: heat shock 70 kDa protein 18-like isoform X1 [K03283]
* 127074652: heat shock cognate 70 kDa protein-like [K03283]
* 127074661: heat shock cognate 70 kDa protein-like [K03283]
* 127074669: heat shock cognate 70 kDa protein-like [K03283]
* 127125916: heat shock cognate 70 kDa protein 2-like [K03283]
* 127125917: heat shock 70 kDa protein 4-like [K03283]
* 127080314: heat shock 70 kDa protein-like [K03283]
* 127126768: heat shock 70 kDa protein 18-like isoform X1 [K03283]
* 127127245: heat shock cognate 70 kDa protein-like [K03283]
* 127128191: heat shock cognate 70 kDa protein-like [K03283]
* 127128242: heat shock 70 kDa protein 4-like [K03283]
* 127128243: heat shock 70 kDa protein 4-like [K03283]
* 127128244: heat shock 70 kDa protein 4-like [K03283]
* 127128245: heat shock cognate 70 kDa protein-like [K03283]
* 127128246: heat shock cognate 70 kDa protein 2-like [K03283]
* 127128248: heat shock 70 kDa protein 4-like [K03283]
* 127128249: heat shock cognate 70 kDa protein-like [K03283]
* 127128250: heat shock 70 kDa protein 4-like [K03283]
* 127128251: heat shock cognate 70 kDa protein-like [K03283]
* 127128252: heat shock cognate 70 kDa protein-like [K03283]
* 127128255: heat shock cognate 70 kDa protein-like [K03283]
* 127128260: heat shock cognate 70 kDa protein 2-like [K03283]
* 127128264: heat shock cognate 70 kDa protein 2-like [K03283]
* 127128267: heat shock 70 kDa protein 4-like [K03283]
* 127128268: heat shock 70 kDa protein 4 [K03283]
* 127129009: heat shock 70 kDa protein 4-like [K03283]
* 127131714: heat shock cognate 70 kDa protein-like [K03283]
* 127086043: stromal 70 kDa heat shock-related protein, chloroplastic [K03283]
* 127138455: heat shock 70 kDa protein [K03283]
* 127091118: uncharacterized protein LOC127091118 isoform X1 [K12865]
* 127098455: SNW/SKI-interacting protein A [K06063]
* 127082744: uncharacterized protein LOC127082744 [K12867]
* 127074607: uncharacterized protein LOC127074607 [K12868]
* 127097717: uncharacterized protein LOC127097717 [K12868]
* 127136788: uncharacterized protein LOC127136788 [K12868]
* 127118382: uncharacterized protein LOC127118382 [K12869]
* 127117592: uncharacterized protein LOC127117592 [K12870]
* 127125617: peptidyl-prolyl cis-trans isomerase CYP18-2 [K12733; EC 5.2.1.8]
* 127092953: uncharacterized protein LOC127092953 isoform X1 [K12871]
* 127083542: zinc finger CCCH domain-containing protein 40-like [K12872]
* 127073413: protein BUD31 homolog 2 [K12873]
* 127105854: protein BUD31 homolog 2-like [K12873]
* 127098280: uncharacterized protein LOC127098280 [K12874]
* 127082853: uncharacterized protein LOC127082853 [K12875]
* 127106309: actin cytoskeleton-regulatory complex protein PAN1-like [K12875]
* 127137876: eukaryotic initiation factor 4A-3 [K13025; EC 5.6.2.7]
* 127120838: RNA-binding protein Y14 [K12876]
* 127104516: RNA-binding protein Y14-like [K12876]
* 127086450: protein mago nashi homolog [K12877]
* 127085854: THO complex subunit 1 [K12878]
* 127107255: THO complex subunit 2 isoform X1 [K12879]
* 127084658: THO complex subunit 3 [K12880]
* 127128278: THO complex subunit 4B-like [K12881]
* 127083799: THO complex subunit 4D [K12881]
* 127106052: THO complex subunit 4A [K12881]
* 127126763: nuclear cap-binding protein subunit 1 [K12882]
* 127086919: nuclear cap-binding protein subunit 2 [K12883]
* 127117905: UBP1-associated protein 2B-like [K12741]
* 127119037: uncharacterized protein LOC127119037 isoform X1 [K12741]
* 127073722: glycine-rich RNA-binding protein 2, mitochondrial-like [K12741]
* 127075361: UBP1-associated protein 2C [K12741]
* 127126243: UBP1-associated protein 2C-like [K12741]
* 127126244: UBP1-associated protein 2C-like [K12741]
* 127126525: UBP1-associated protein 2B-like [K12741]
* 127083299: heterogeneous nuclear ribonucleoprotein 1 [K12741]
* 127128632: glycine-rich RNA-binding protein 3, mitochondrial-like [K12741]
* 127085503: glycine-rich RNA-binding protein 3, mitochondrial-like [K12741]
* 127107082: UBP1-associated protein 2C-like isoform X1 [K12741]
* 127098013: serine/arginine-rich splicing factor SR30-like isoform X1 [K12890]
* 127081319: serine/arginine-rich splicing factor SR34A isoform X1 [K12890]
* 127132668: serine/arginine-rich-splicing factor SR34-like [K12890]
* 127118565: serine/arginine-rich splicing factor SC35-like [K12891]
* 127100491: serine/arginine-rich splicing factor SC35 [K12891]
* 127091301: serine/arginine-rich splicing factor RS40-like isoform X1 [K12893]
* 127075875: serine/arginine-rich splicing factor RS41-like isoform X1 [K12893]
* 127076106: serine/arginine-rich splicing factor RS31-like isoform X1 [K12893]
* 127092526: serine/arginine-rich splicing factor RSZ22-like isoform X1 [K12896]
* 127085334: serine/arginine-rich splicing factor RSZ22A-like [K12896]
* 127125879: serine/arginine-rich splicing factor RS2Z32-like isoform X1 [K12896]
* 127120085: serine/arginine-rich splicing factor SR45a-like [K12897]
* 127074742: serine/arginine-rich splicing factor SR45a-like [K12897]
* 127118293: serine/arginine-rich SC35-like splicing factor SCL30 [K12900]
* 127073365: serine/arginine-rich SC35-like splicing factor SCL28 isoform X1 [K12900]
* 127092192: serine/arginine-rich SC35-like splicing factor SCL33 [K12900]
* 127083219: serine/arginine-rich SC35-like splicing factor SCL33 [K12900]

This pathway is Spliceosome - Lathyrus oleraceus (garden pea).
KEGG pathway psat03040
Class: Genetic Information Processing > Transcription
